AMP biosynthesis via salvage pathway in Trichlorobacter thiogenes

Class: Purine metabolism. Proteins placed by automatic annotation (unreviewed entries).

Sub-pathway: AMP from ADP
Step 1 of 1: adenylate kinase (EC 2.7.4.3). Genes: adk (SAMN02745119_01860, A0A1T4P7F9)
  AMP + ATP = 2 ADP [RHEA:12973]

Sub-pathway: AMP from adenine
Step 1 of 1: adenine phosphoribosyltransferase (EC 2.4.2.7). Genes: apt (SAMN02745119_00890, A0A1T4LGM5)
  AMP + diphosphate = 5-phospho-alpha-D-ribose 1-diphosphate + adenine [RHEA:16609]
